Organism: Salinomyces thailandicus. Proteins placed by automatic annotation (unreviewed entries).

Sub-pathway: myo-inositol from D-glucose 6-phosphate
Step 1 of 2: inositol-3-phosphate synthase (EC 5.5.1.4). Genes: B0A50_06031 (A0A4U0TRW8)
  D-glucose 6-phosphate = 1D-myo-inositol 3-phosphate [RHEA:10716]
Step 2 of 2: inositol-phosphate phosphatase (EC 3.1.3.25). Genes: B0A50_04685 (A0A4U0TV75), B0A50_03846 (A0A4V5N4M3)
  a myo-inositol phosphate + H2O = myo-inositol + phosphate [RHEA:24056]

Pathway: myo-inositol biosynthesis (polyol metabolism) in Salinomyces thailandicus.
